Organism: Aspergillus oryzae RIB40. Proteins placed by automatic annotation (unreviewed entries).

Sub-pathway: thiamine phosphate from 4-amino-2-methyl-5-diphosphomethylpyrimidine and 4-methyl-5-(2-phosphoethyl)-thiazole
Step 1 of 1: thiamine phosphate synthase (EC 2.5.1.3); hydroxyethylthiazole kinase (EC 2.7.1.50). Genes: AO090011000799 (Q2TZM1)
  4-methyl-5-(2-phosphooxyethyl)-thiazole + 4-amino-2-methyl-5-(diphosphooxymethyl)pyrimidine + H(+) = thiamine phosphate + diphosphate [RHEA:22328]
  2-(2-carboxy-4-methylthiazol-5-yl)ethyl phosphate + 4-amino-2-methyl-5-(diphosphooxymethyl)pyrimidine + 2 H(+) = thiamine phosphate + CO2 + diphosphate [RHEA:47848]
  2-[(2R,5Z)-2-carboxy-4-methylthiazol-5(2H)-ylidene]ethyl phosphate + 4-amino-2-methyl-5-(diphosphooxymethyl)pyrimidine + 2 H(+) = thiamine phosphate + CO2 + diphosphate [RHEA:47844]
  5-(2-hydroxyethyl)-4-methylthiazole + ATP = 4-methyl-5-(2-phosphooxyethyl)-thiazole + ADP + H(+) [RHEA:24212]

Not placed at a step:
Member. Genes: AO090102000360 (Q2UAJ4)
  N(6)-(pyridoxal phosphate)-L-lysyl-[4-amino-5-hydroxymethyl-2-methylpyrimidine phosphate synthase] + L-histidyl-[4-amino-5-hydroxymethyl-2-methylpyrimidine phosphate synthase] + 2 Fe(3+) + 4 H2O = L-lysyl-[4-amino-5-hydroxymethyl-2-methylpyrimidine phosphate synthase] + (2S)-2-amino-5-hydroxy-4-oxopentanoyl-[4-amino-5-hydroxymethyl-2-methylpyrimidine phosphate synthase] + 4-amino-2-methyl-5-(phosphooxymethyl)pyrimidine + 3-oxopropanoate + 2 Fe(2+) + 2 H(+) [RHEA:65756]

Pathway: thiamine diphosphate biosynthesis (cofactor biosynthesis) in Aspergillus oryzae RIB40.
